# Aminoacyl-tRNA biosynthesis - Gallaecimonas pentaromativorans 10A
KEGG pathway gpm00970
Organism: Gallaecimonas pentaromativorans 10A
The steps and any description are KEGG's general ones. This genome's genes are matched to them by orthology.
Only part of this genome's gene assignments is listed here.
Class: Genetic Information Processing > Translation

## Reactions
* L-Asparagine => L-Asparaginyl-tRNA(Asn). ATP + L-Asparagine + tRNA(Asn) <=> AMP + Diphosphate + L-Asparaginyl-tRNA(Asn) (R03648, EC 6.1.1.22). Catalysed by asparaginyl-tRNA synthetase: asnS (AAHF08_10350).
* L-Glutamine => Glutaminyl-tRNA. ATP + L-Glutamine + tRNA(Gln) <=> AMP + Diphosphate + Glutaminyl-tRNA (R03652, EC 6.1.1.18). Catalysed by glutaminyl-tRNA synthetase: glnS (AAHF08_07965).
* L-Glutamate => L-Glutamyl-tRNA(Glu). tRNA(Glu) + L-Glutamate + ATP <=> L-Glutamyl-tRNA(Glu) + Diphosphate + AMP (R05578, EC 6.1.1.17). Catalysed by glutamyl-tRNA synthetase: gltX (AAHF08_06895).
